# Cytoskeleton organisation > microfilament network > myosin microfilament-based motor protein activities

Organism: Selaginella moellendorffii
Source: MapMan bin assignment (PLAZA 5.0)

Cytoskeleton organisation > microfilament network > myosin microfilament-based motor protein activities > class XI myosin (2):
- SMO141G0201
- SMO347G0429

Cytoskeleton organisation > microfilament network > myosin microfilament-based motor protein activities > class VIII myosin (2):
- SMO139G0074
- SMO147G0370

Cytoskeleton organisation > microfilament network > myosin microfilament-based motor protein activities > myosin receptor (MyoB) (2):
- SMO353G0280
- SMO358G0256

Cytoskeleton organisation > microfilament network > myosin microfilament-based motor protein activities > myosin adaptor protein (MadA) (3):
SMO198G0079, SMO201G0090, SMO340G0082

Identifier: 20.2.4
Parent bin: Cytoskeleton organisation > microfilament network
Child terms with annotated genes: Cytoskeleton organisation > microfilament network > myosin microfilament-based motor protein activities > class XI myosin (2); Cytoskeleton organisation > microfilament network > myosin microfilament-based motor protein activities > class VIII myosin (2); Cytoskeleton organisation > microfilament network > myosin microfilament-based motor protein activities > myosin receptor (MyoB) (2); Cytoskeleton organisation > microfilament network > myosin microfilament-based motor protein activities > myosin adaptor protein (MadA) (3)
